A KEGG organism pathway
Organism: Pteropus vampyrus (large flying fox) (Eukaryotes > Animals > Mammals > Chiroptera)
The steps and any description are KEGG's general ones. This genome's genes are matched to them by orthology.

[Interactions and regulation (reference wiring, genes placed by orthology)]
VEGFA activates KDR.
KDR activates SH2D2A, PLCG1/PLCG2, SHC2, PTK2, 105289271 [PXN], CDC42, PIK3CD group (PIK3CD, PIK3CA, PIK3CB, PIK3R2, PIK3R1, 105297140 [PIK3R1_2_3]) and SRC.
PLCG1/PLCG2 activates PPP3CB group (PPP3CB, PPP3CA, PPP3CC, PPP3R1, PPP3R2), PLA2G4D group (PLA2G4D, PLA2G4F, PLA2G4B, PLA2G4E, PLA2G4A) and NOS3 via Calcium cation.
PLCG1/PLCG2 activates PRKCA/PRKCG/105308818 [PRKCB] via Diacylglycerol.
PLCG1/PLCG2 binds SH2D2A.
PRKCA/PRKCG/105308818 [PRKCB] activates RAF1.
PRKCA/PRKCG/105308818 [PRKCB] activates SPHK1/SPHK2 by phosphorylation.
SPHK1/SPHK2 acts indirectly on HRAS/KRAS/NRAS.
HRAS/KRAS/NRAS activates RAF1.
RAF1 activates MAP2K1/MAP2K2 by phosphorylation.
MAP2K1/MAP2K2 activates MAPK1/MAPK3 by phosphorylation.
MAPK1/MAPK3 activates PLA2G4D group.
PPP3CB group activates NFATC2 by dephosphorylation.
NFATC2 induces expression of PTGS2.
SRC activates PIK3CD group.
PIK3CD group activates RAC1/RAC2/RAC3 and AKT3/AKT1/105300159 [AKT] via Phosphatidylinositol-3,4,5-trisphosphate.
AKT3/AKT1/105300159 [AKT] activates NOS3 by phosphorylation.
AKT3/AKT1/105300159 [AKT] inhibits CASP9 and BAD by phosphorylation.
CDC42 activates MAPK14/MAPK13/105308283 [P38].
MAPK14/MAPK13/105308283 [P38] activates MAPKAPK2/MAPKAPK3 by phosphorylation.
MAPKAPK2/MAPKAPK3 activates HSPB1 by phosphorylation.

[Genes]
VEGFA (105288488): vascular endothelial growth factor A isoform X1 [K05448]
PLA2G4D (105288668): cytosolic phospholipase A2 delta [K16342; EC 3.1.1.4]
PLA2G4F (105288669): cytosolic phospholipase A2 zeta isoform X2 [K16342; EC 3.1.1.4]
PLA2G4B (105288785): cytosolic phospholipase A2 beta [K16342; EC 3.1.1.4]
PLA2G4E (105288787): cytosolic phospholipase A2 epsilon [K16342; EC 3.1.1.4]
PPP3CB (105288852): serine/threonine-protein phosphatase 2B catalytic subunit beta isoform isoform X1 [K04348; EC 3.1.3.16]
105289271: paxillin [K05760]
MAPK1 (105289326): mitogen-activated protein kinase 1 isoform X2 [K04371; EC 2.7.11.24]
PLCG2 (105289863): 1-phosphatidylinositol 4,5-bisphosphate phosphodiesterase gamma-2 [K05859; EC 3.1.4.11]
CDC42 (105290433): cell division control protein 42 homolog isoform X1 [K04393]
PPP3CA (105293031): serine/threonine-protein phosphatase 2B catalytic subunit alpha isoform isoform X1 [K04348; EC 3.1.3.16]
SPHK1 (105293381): sphingosine kinase 1 isoform X1 [K04718; EC 2.7.1.91]
KDR (105293771): vascular endothelial growth factor receptor 2 [K05098; EC 2.7.10.1]
KRAS (105294059): GTPase KRas isoform X2 [K07827]
CASP9 (105294412): caspase-9 [K04399; EC 3.4.22.62]
RAC1 (105294623): LOW QUALITY PROTEIN: ras-related C3 botulinum toxin substrate 1 [K04392]
PTGS2 (105295029): prostaglandin G/H synthase 2 [K11987; EC 1.14.99.1]
PLA2G4A (105295052): cytosolic phospholipase A2 [K16342; EC 3.1.1.4]
MAPKAPK3 (105295137): MAP kinase-activated protein kinase 3 isoform X1 [K04444; EC 2.7.11.1]
PPP3R1 (105295781): calcineurin subunit B type 1 [K06268]
NFATC2 (105296040): nuclear factor of activated T-cells, cytoplasmic 2 isoform X1 [K17332]
PPP3R2 (105296266): calcineurin subunit B type 2 [K06268]
SH2D2A (105296417): SH2 domain-containing protein 2A [K08273]
SRC (105296513): proto-oncogene tyrosine-protein kinase Src [K05704; EC 2.7.10.2]
PLCG1 (105296521): 1-phosphatidylinositol 4,5-bisphosphate phosphodiesterase gamma-1 [K01116; EC 3.1.4.11]
PPP3CC (105296533): serine/threonine-protein phosphatase 2B catalytic subunit gamma isoform isoform X1 [K04348; EC 3.1.3.16]
NRAS (105296550): GTPase NRas isoform X1 [K07828]
PIK3R2 (105296605): phosphatidylinositol 3-kinase regulatory subunit beta [K02649]
105297140: phosphatidylinositol 3-kinase regulatory subunit gamma isoform X1 [K02649]
PRKCA (105297702): protein kinase C alpha type isoform X1 [K02677; EC 2.7.11.13]
BAD (105297848): bcl2-associated agonist of cell death [K02158]
AKT3 (105298702): RAC-gamma serine/threonine-protein kinase isoform X1 [K04456; EC 2.7.11.1]
RAF1 (105299021): RAF proto-oncogene serine/threonine-protein kinase isoform X1 [K04366; EC 2.7.11.1]
PIK3R1 (105299371): phosphatidylinositol 3-kinase regulatory subunit alpha isoform X3 [K02649]
HSPB1 (105299697): heat shock protein beta-1 [K04455]
105300159: RAC-beta serine/threonine-protein kinase isoform X2 [K04456; EC 2.7.11.1]
MAPK14 (105301035): mitogen-activated protein kinase 14 isoform X1 [K04441; EC 2.7.11.24]
MAPK13 (105301036): mitogen-activated protein kinase 13 [K04441; EC 2.7.11.24]
RAC3 (105301137): ras-related C3 botulinum toxin substrate 3 [K07861]
SPHK2 (105301772): LOW QUALITY PROTEIN: sphingosine kinase 2 [K04718; EC 2.7.1.91]
SHC2 (105302278): SHC-transforming protein 2 [K17447]
NOS3 (105303769): nitric oxide synthase, endothelial [K13242; EC 1.14.13.39]
AKT1 (105303899): RAC-alpha serine/threonine-protein kinase [K04456; EC 2.7.11.1]
MAPK3 (105304566): mitogen-activated protein kinase 3 isoform X1 [K04371; EC 2.7.11.24]
HRAS (105305933): GTPase HRas isoform X1 [K02833]
MAP2K2 (105306744): dual specificity mitogen-activated protein kinase kinase 2 [K04369; EC 2.7.12.2]
PIK3CD (105307215): phosphatidylinositol 4,5-bisphosphate 3-kinase catalytic subunit delta isoform isoform X1 [K00922; EC 2.7.1.153]
PIK3CA (105307575): phosphatidylinositol 4,5-bisphosphate 3-kinase catalytic subunit alpha isoform [K00922; EC 2.7.1.153]
PTK2 (105307748): focal adhesion kinase 1 [K05725; EC 2.7.10.2]
105308283: mitogen-activated protein kinase 11 isoform X2 [K04441; EC 2.7.11.24]
105308818: protein kinase C beta type [K19662; EC 2.7.11.13]
MAPKAPK2 (105308925): MAP kinase-activated protein kinase 2 isoform X1 [K04443; EC 2.7.11.1]
PIK3CB (105308956): phosphatidylinositol 4,5-bisphosphate 3-kinase catalytic subunit beta isoform isoform X2 [K00922; EC 2.7.1.153]
PRKCG (105309462): protein kinase C gamma type [K19663; EC 2.7.11.13]
MAP2K1 (105309827): dual specificity mitogen-activated protein kinase kinase 1 isoform X1 [K04368; EC 2.7.12.2]
RAC2 (105311532): ras-related C3 botulinum toxin substrate 2 isoform X2 [K07860]

[Compounds on the reference map, across all species]
Calcium cation; Diacylglycerol; Nitric oxide; D-myo-Inositol 1,4,5-trisphosphate; Prostaglandin I2; Phosphatidylinositol-3,4,5-trisphosphate

Name of this pathway: VEGF signaling pathway - Pteropus vampyrus (large flying fox)
KEGG pathway pvp04370
Class: Environmental Information Processing > Signal transduction

There is now much evidence that VEGFR-2 is the major mediator of VEGF-driven responses in endothelial cells and it is considered to be a crucial signal transducer in both physiologic and pathologic angiogenesis. The binding of VEGF to VEGFR-2 leads to a cascade of different signaling pathways, resulting in the up-regulation of genes involved in mediating the proliferation and migration of endothelial cells and promoting their survival and vascular permeability. For example, the binding of VEGF to VEGFR-2 leads to dimerization of the receptor, followed by intracellular activation of the PLCgamma;PKC-Raf kinase-MEK-mitogen-activated protein kinase (MAPK) pathway and subsequent initiation of DNA synthesis and cell growth, whereas activation of the phosphatidylinositol 3' -kinase (PI3K)-Akt pathway leads to increased endothelial-cell survival. Activation of PI3K, FAK, and p38 MAPK is implicated in cell migration signaling.

[Related pathways]
Arachidonic acid metabolism; MAPK signaling pathway; Calcium signaling pathway; PI3K-Akt signaling pathway; Focal adhesion
